Galactose metabolism in Aeromonas dhakensis

Class: Carbohydrate metabolism. Proteins placed by automatic annotation (unreviewed entries).

Member: galactokinase (EC 2.7.1.6). Genes: galK (HMPREF1171_03327, K1JFM4)
  alpha-D-galactose + ATP = alpha-D-galactose 1-phosphate + ADP + H(+) [RHEA:13553]
Member: UDP-glucose--hexose-1-phosphate uridylyltransferase (EC 2.7.7.12). Genes: HMPREF1171_03326 (K1J884)
  alpha-D-galactose 1-phosphate + UDP-alpha-D-glucose = alpha-D-glucose 1-phosphate + UDP-alpha-D-galactose [RHEA:13989]
Member: UDP-glucose 4-epimerase (EC 5.1.3.2). Genes: HMPREF1171_03325 (K1J509), HMPREF1171_02411 (K1JLM9)
  UDP-alpha-D-glucose = UDP-alpha-D-galactose [RHEA:22168]
